Protoheme biosynthesis in Pontibacter burrus

Class: Porphyrin-containing compound metabolism. Proteins placed by automatic annotation (unreviewed entries).

Sub-pathway: protoheme from protoporphyrin-IX
Step 1 of 1: protoporphyrin ferrochelatase (EC 4.98.1.1); coproporphyrin ferrochelatase (EC 4.99.1.9). Genes: hemH (GXP69_17930, A0A6B3LRW3)
  heme b + 2 H(+) = protoporphyrin IX + Fe(2+) [RHEA:22584]
  Fe-coproporphyrin III + 2 H(+) = coproporphyrin III + Fe(2+) [RHEA:49572]

Not placed at a step:
Member: coproporphyrinogen III oxidase (coproporphyrin-forming) (EC 1.3.3.15). Genes: hemG (GXP69_04830, A0A6B3LJ52)
  coproporphyrinogen III + 3 O2 = coproporphyrin III + 3 H2O2 [RHEA:43436]
